# Phytohormone action > auxin > conjugation and degradation > indole-3-acetic acid-amido synthetase

Organism: Gossypium hirsutum
Source: MapMan bin assignment (PLAZA 5.0)

Genes assigned to this bin (14):
- Gohir.A01G071700
- Gohir.A01G071800
- Gohir.A03G185300
- Gohir.A11G047900
- Gohir.A11G219100
- Gohir.A12G020800
- Gohir.A13G044500
- Gohir.D01G058600
- Gohir.D01G058700
- Gohir.D02G206800
- Gohir.D11G051500
- Gohir.D11G204500
- Gohir.D12G021100
- Gohir.D13G043600

Identifier: 11.2.3.1
Parent bin: Phytohormone action > auxin > conjugation and degradation
